Gut microbiome atlas model msp_1130, a genome-scale metabolic model of unclassified Muribaculaceae (metagenomic species pangenome msp_1130): subsystems with one or two reactions
The model file names no subsystems; reactions are grouped by the subsystem or pathway that their identifiers have in BiGG, VMH, KEGG or MetaCyc, so a group may be only a fragment of its pathway.

(aminomethyl)phosphonate degradation
- H2O + PPi -> 2 Phosphate + 2 H+ in the cytosol. Pyrophosphate phosphohydrolase (EC 3.6.1.1), no gene assigned.

pyruvate fermentation to acetate and lactate I
- NAD + CoA + Pyruvate -> NADH + CO2 + Acetyl-CoA in the cytosol. pyruvate:NAD+ 2-oxidoreductase (CoA-acetylating) (EC 1.2.4.1, 1.8.1.4, 2.3.1.12, 1.2.1.51), no gene assigned.

superoxide radicals degradation
- 2 O2- -> O2 + H2O2 in the cytosol. Superoxide:superoxide oxidoreductase (EC 1.15.1.1), no gene assigned.

glucose and glucose-1-phosphate degradation
- H2O + Glucose-1-phosphate -> Phosphate + D-Glucose + H+ in the cytosol. D-Glucose-1-phosphate phosphohydrolase (EC 3.1.3.10), no gene assigned.

D-Alanine metabolism
- L-Alanine <-> D-Alanine in the cytosol. L-Alanine racemase (EC 5.1.1.1), no gene assigned.
- ATP + 2 D-Alanine -> ADP + Phosphate + H+ + Ala-Ala in the cytosol. D-AlanineD-Alanine ligase (ADP-forming) (EC 6.3.2.4), no gene assigned.

beta-Alanine metabolism
- L-Aspartate + H+ -> CO2 + beta-Alanine in the cytosol. L-Aspartate 1-carboxy-lyase (EC 4.1.1.11, 4.1.1.15), no gene assigned.

S-methyl-5-thio-alpha-D-ribose 1-phosphate degradation II
- MTTL + O-Acetyl-L-homoserine -> Acetate + L-Methionine + H+ in the cytosol. O-Acetyl-L-homoserine acetate-lyase (adding methanethiol) (EC 2.5.1.49, 4.2.99.10), no gene assigned.

pentose phosphate pathway (oxidative branch) I
- NADP + D-glucose-6-phosphate <-> NADPH + H+ + 6-phospho-D-glucono-1-5-lactone in the cytosol. D-Glucose-6-phosphate:NADP+ 1-oxoreductase (EC 1.1.1.49), no gene assigned.

beta-alanine biosynthesis II
- ATP + CoA + H+ + Propionate -> PPi + AMP + Propionyl-CoA in the cytosol. Propanoate:CoA ligase (AMP-forming) (EC 6.2.1.17, 6.2.1.1), no gene assigned.

Carbon fixation in photosynthetic organisms
- D-fructose-6-phosphate + Glyceraldehyde3-phosphate <-> D-Xylulose5-phosphate + D-Erythrose4-phosphate in the cytosol. D-Fructose 6-phosphate:D-glyceraldehyde-3-phosphate glycolaldehyde (EC 2.2.1.1), no gene assigned.
- Sedoheptulose 1,7-bisphosphate <-> Glycerone-phosphate + D-Erythrose4-phosphate in the cytosol. Sedoheptulose 1,7-bisphosphate D-glyceraldehyde-3-phosphate-lyase (EC 4.1.2.13), no gene assigned.

Tyrosine metabolism
- H2O + 3-Fumarylpyruvate -> Pyruvate + H+ + Fumarate in the cytosol. 3-Fumarylpyruvate acylhydrolase (EC 3.7.1.5), no gene assigned.
- ATP + CoA + H+ + 4-Hydroxyphenylacetate -> PPi + AMP + 4-Hydroxyphenylacetyl-CoA in the cytosol. 4-Hydroxyphenylacetate:CoA ligase (AMP-forming) (EC 6.2.1.30, 6.2.1.-), no gene assigned.

Synthesis and degradation of ketone bodies
- HMG-CoA <-> Acetyl-CoA + Acetoacetate in the cytosol. (S)-3-Hydroxy-3-methylglutaryl-CoA acetoacetate-lyase (EC 4.1.3.4), no gene assigned.

superpathway of (Kdo)2-lipid A biosynthesis
- D-Arabinose5-phosphate <-> D-Ribulose5-phosphate in the cytosol. D-Arabinose-5-phosphate ketol-isomerase (EC 5.3.1.13), no gene assigned.

succinoglycan biosynthesis
- UDP-galactose + Undecaprenylphosphate <-> UMP + alpha-D-Galactosyl-diphosphoundecaprenol in the cytosol. UDP galactose:undecaprenyl-phosphate galactose phosphotransferase (EC 2.7.8.6), no gene assigned.

sedoheptulose bisphosphate bypass
- ATP + Sedoheptulose7-phosphate -> ADP + Sedoheptulose 1,7-bisphosphate in the cytosol. ATP:Sedoheptulose 7-phosphate 1-phosphotransferase (EC 2.7.1.11), no gene assigned.

Steroid hormone biosynthesis
- NADPH + H+ + Progesterone -> NADP + 5alpha-Pregnane-3,20-dione in the cytosol. 5alpha-pregnane-3,20-dione:NADP+ 5-oxidoreductase (EC 1.3.1.30), no gene assigned.
- NADPH + H+ + DOC <-> NADP + Allopregnane-21-ol-3,20-dione in the cytosol. 5alpha-Dihydrodeoxycorticosterone:NADP+ 5-oxidoreductase (EC 1.3.1.30), no gene assigned.

L-lysine biosynthesis I
- Pyruvate + L-Aspartate4-semialdehyde -> 2 H2O + H+ + Dihydrodipicolinate in the cytosol. L-Aspartate-4-semialdehyde hydro-lyase (adding pyruvate and (EC 4.2.1.52), no gene assigned.

phenylmercury acetate degradation
- NADP + Hg -> NADPH + H+ + Hg2+ in the cytosol. Hg:NADP+ oxidoreductase (EC 1.16.1.1), no gene assigned.

Lysine degradation
- Glycine + 4-Trimethylammoniobutanal <-> 3-Hydroxy-N6,N6,N6-trimethyl-L-lysine in the cytosol. 5,10-Methylenetetrahydrofolate:glycine hydroxymethyltransferase (EC 2.1.2.1, 4.1.2.-), no gene assigned.

Sphingolipid metabolism
- H2O + LacCer -> beta D-Galactose + Glucocerebroside in the cytosol. beta-D-Galactosyl-1,4-beta-D-glucosylceramide galactohydrolase (EC 3.2.1.23), no gene assigned.
- H2O + GM4 -> Neu5Ac + Cerebroside in the cytosol. Acylneuraminyl hydrolase (EC 3.2.1.18), no gene assigned.

Benzoate degradation
- H+ + 4-Carboxymuconolactone <-> CO2 + 3-oxoadipate-enol-lactone in the cytosol. 4-Carboxymuconolactone carboxy-lyase (EC 4.1.1.44), no gene assigned.

superpathway of seleno-compound metabolism
- O-Acetyl-L-serine + Selenide <-> Acetate + H+ + Selenocysteine in the cytosol. O3-Acetyl-L-serine acetate-lyase (adding hydrogen sulfide) (EC 2.5.1.47), no gene assigned.

D-Arginine and D-ornithine metabolism
- H2O + NADP + 2,4-Diaminopentanoate <-> NADPH + NH3 + H+ + 2-Amino-4-oxopentanoate in the cytosol. D-threo-2,4-diaminopentanoate:NADP+ oxidoreductase(phosphorylating) (EC 1.2.1.12, 1.4.1.12), no gene assigned.

Phenylpropanoid biosynthesis
- H2O + beta-D-Glucosyl-2-coumarinate -> D-Glucose + 2-Coumarinate in the cytosol. beta-D-Glucosyl-2-coumarinate glucohydrolase (EC 3.2.1.21), no gene assigned.
- S-Adenosyl-L-methionine + 5-Hydroxyferuloyl-CoA <-> S-Adenosyl-homocysteine + H+ + Sinapoyl-CoA in the cytosol. S-adenosyl-L-methionine:caffeoyl-CoA 3-O-methyltransferase (EC 2.1.1.104), no gene assigned.

Butirosin and neomycin biosynthesis
- NADH + FMN + H+ -> NAD + FMNH2 in the cytosol. FMNH2:NAD+ oxidoreductase (EC 1.5.1.29), no gene assigned.
- NADPH + FMN + H+ -> NADP + FMNH2 in the cytosol. FMNH2:NADP+ oxidoreductase (EC 1.5.1.29), no gene assigned.

Polyketide sugar unit biosynthesis
- 2-Oxoglutarate + dTDP-3-amino-3,6-dideoxy-D-glucose -> L-Glutamate + dTDP-3-oxo-6-deoxy-D-glucose in the cytosol. rxn04285 (EC 2.6.1.89), no gene assigned.
- 2-Oxoglutarate + dTDP-3-amino-3,4,6-trideoxy-D-glucose -> L-Glutamate + dTDP-3-oxo-4,6-dideoxy-D-glucose in the cytosol. rxn04288 (EC 2.6.1.-), no gene assigned.

Biosynthesis of ansamycins
- ribose-5-phosphate + Aminofructose 6-phosphate -> Sedoheptulose7-phosphate + Iminoerythrose 4-phosphate in the cytosol. sedoheptulose-7-phosphate:D-glyceraldehyde-3-phosphate (EC 2.2.1.1), no gene assigned.

Biosynthesis of vancomycin group antibiotics
- H+ + Pyridoxamine phosphate + dTDP 1-ester with (6R)-5,6-dihydro-4-hydroxy-6-methyl-5-oxo-2H-pyran <-> Pyridoxal phosphate + dTDP-3-amino-2,3,6-trideoxy-D-threo-hexopyranos-4-ulose in the cytosol. rxn04480, no gene assigned.

colanic acid building blocks biosynthesis
- GDP-4-dehydro-D-rhamnose <-> GDP-4-keto-6-L-deoxygalactose in the cytosol. rxn04865 (EC 1.1.1.271), no gene assigned.

glycine betaine biosynthesis IV (from glycine)
- S-Adenosyl-L-methionine + Sarcosine -> S-Adenosyl-homocysteine + H+ + Dimethylglycine in the cytosol. S-adenosyl-L-methionine:sarcosine N-methyltransferase (EC 2.1.1.156, 2.1.1.157), no gene assigned.
- S-Adenosyl-homocysteine + H+ + BET -> S-Adenosyl-L-methionine + Dimethylglycine in the cytosol. S-adenosyl-L-methionine:N,N-dimethylglycine N-methyltransferase (EC 2.1.1.157), no gene assigned.

tetrahydropteridine recycling
- NAD + Tetrahydropteridine -> NADH + H+ + Dihydropteridine in the cytosol. 5,6,7,8-tetrahydropteridine:NADH+ oxidoreductase (EC 1.5.1.34), no gene assigned.
- NADP + Tetrahydropteridine -> NADPH + H+ + Dihydropteridine in the cytosol. 5,6,7,8-tetrahydropteridine:NADPH+ oxidoreductase (EC 1.5.1.34), no gene assigned.

long-chain fatty acid activation
- ATP + CoA + H+ + Myristic acid -> PPi + AMP + Myristoyl-CoA in the cytosol. fatty-acid--CoA ligase (tetradecanoate) (EC 6.2.1.3), no gene assigned.

N-Glycan biosynthesis
- GDP-mannose + Dolichyl phosphate <-> GDP + Dolichyl phosphate D-mannose in the cytosol. GDPmannose:dolichyl-phosphate O-beta-D-mannosyltransferase (EC 2.4.1.83), no gene assigned.

S-adenosyl-L-methionine cycle I
- S-Ribosylhomocysteine -> Homocysteine + 4-5-dihydroxy-2-3-pentanedione in the cytosol. S-(5-deoxy-D-ribos-5-yl)-L-homocysteine homocysteine-lyase (EC 4.4.1.21), no gene assigned.

Glycosphingolipid biosynthesis - ganglio series
- H2O + GM2 -> N-Acetyl-D-chondrosamine + GM3 in the cytosol. N-Acetyl-D-galactosaminyl-(N-acetylneuraminyl)-D-galactosyl-D- (EC 3.2.1.52), no gene assigned.

arsenate detoxification I (glutaredoxin)
- S-Adenosyl-L-methionine + Methylarsonite <-> S-Adenosyl-homocysteine + 2 H+ + Cacodylate in the cytosol. S-adenosyl-L-methionine:methylarsonite As-methyltransferase (EC 2.1.1.137), no gene assigned.

Penicillin and cephalosporin biosynthesis
- H2O + Penam -> H+ + Penicilloic acid in the cytosol. Penicillin hydrolase (EC 3.5.2.6), no gene assigned.

UREA CYCLE
- 2 ATP + NH3 + H2CO3 -> 2 ADP + Phosphate + H+ + Carbamoylphosphate in the cytosol. rxn07456 (EC 6.3.5.5), no gene assigned.

Ascorbate and aldarate metabolism
- H2O + L-Galactose 1-phosphate -> Phosphate + H+ + L-Galactose in the cytosol. rxn07489 (EC 3.1.3.-), no gene assigned.

Biosynthesis of unsaturated fatty acids
- NADPH + H+ + 3-Oxostearoyl-CoA -> NADP + 3-Hydroxystearoyl-CoA in the cytosol. rxn07573 (EC 1.1.1.-), no gene assigned.

Lipoic acid metabolism
- Octanoyl-ACP + Apoprotein -> H+ + ACP + Protein N6-(octanoyl)lysine in the cytosol. octanoyl-[acp]:protein N6-octanoyltransferase (EC 2.3.1.181), no gene assigned.

Styrene degradation
- NH3 + PACT -> 2 H2O + H+ + Benzyl cyanide in the cytosol. phenylacetonitrile aminohydrolase (EC 3.5.5.1), no gene assigned.

enterobacterial common antigen biosynthesis
- UDP-N-acetylglucosamine + Undecaprenylphosphate <-> UMP + Undecaprenyl diphospho N-acetyl-glucosamine in the cytosol. UDP-N-acetylglucosamine:undecaprenylphosphate N-acetylglucosamine -1-phosphate transferase (EC 2.7.8.33), no gene assigned.

superpathway of cytosolic glycolysis (plants), pyruvate dehydrogenase and TCA cycle
- NAD + CoA + 2-Oxoglutarate -> NADH + CO2 + Succinyl-CoA in the cytosol. 2-Oxogluterate dehydrogenase (EC 1.2.4.2, 1.8.1.4, 2.3.1.61), no gene assigned.

superpathway of fatty acid biosynthesis II (plant)
- NADH + H+ + (2E)-Hexadecenoyl-[acp] -> NAD + Palmitoyl-ACP in the cytosol. enoyl-[acyl-carrier-protein] reductase (NADH) (n-C16:0) (EC 1.3.1.9), no gene assigned.

palmitate biosynthesis I (animals and fungi)
- NADPH + H+ + (2E)-Hexadecenoyl-[acp] -> NADP + Palmitoyl-ACP in the cytosol. enoyl-[acyl-carrier-protein] reductase (NADPH) (n-C16:0) (EC 1.3.1.10), no gene assigned.

superpathway of branched chain amino acid biosynthesis
- NADPH + H+ + 2-Aceto-2-hydroxybutanoate -> NADP + 2,3-Dihydroxy-3-methylvalerate in the cytosol. ketol-acid reductoisomerase (2-Acetolactate) (EC 1.1.1.86), no gene assigned.

Insect hormone biosynthesis
- S-Adenosyl-L-methionine + Juvenile hormone III acid <-> S-Adenosyl-homocysteine + Juvenile hormone III in the cytosol. rxn11537 (EC 2.1.1.-), no gene assigned.

Phosphonate and phosphinate metabolism
- Acetyl-CoA + Demethylphosphinothricin <-> CoA + N-Adpt in the cytosol. acetyl-CoA:demethylphosphinothricin N-acetyltransferase (EC 2.3.1.-, 2.3.1.183), no gene assigned.

sulfide oxidation III (persulfide dioxygenase)
- H2O + O2 + S-Sulfanylglutathione -> GSH + Sulfite in the cytosol. S-sulfanylglutathione:oxygen oxidoreductase (EC 1.13.11.18), no gene assigned.

ATP biosynthesis
- ADP [cytosol] + Phosphate [cytosol] + 4 H+ [extracellularC] -> H2O [cytosol] + ATP [cytosol] + 3 H+ [cytosol]. ATP synthase (four protons for one ATP) (periplasm) (EC 3.6.3.14, 7.1.2.2), no gene assigned.

L-leucine degradation I
- ADP + Phosphate + Isovaleryl-CoA -> ATP + CoA + Isovaleric acid in the cytosol. 4-Methyl-2-oxopentanoate:NAD+ oxidoreductase (EC 1.2.1.25), no gene assigned.